Cysteine Metabolism in Nitrosomonas aestuarii Nm69
Subsystem of EMBL GEMs Nitrosomonas aestuarii Nm69, a genome-scale metabolic model of Nitrosomonas aestuarii Nm69. It holds 11 reactions and 13 genes.
The model file names no subsystems; reactions are grouped by the subsystem or pathway that their identifiers have in BiGG, VMH, KEGG or MetaCyc, so a group may be only a fragment of its pathway.

1. Alanyl aminopeptidase (cys-gly), EC 3.4.13.18
   Cys-Gly + H2O → L-Cysteine + Glycine  (cytosol)
   Genes: WP_090702410.1

2. Cysteine synthase  Thiosulfate, EC 2.5.1.47, 2.5.1.49, 4.2.99.8
   O-Acetyl-L-serine + Reduced thioredoxin + Thiosulfate ⇌ Acetate + L-Cysteine + H+ + Sulfite + Oxidized thioredoxin  (cytosol)

3. Sulfate adenyltransferase, EC 2.7.7.4
   ATP + GTP + H2O + Sulfate → Adenosine 5'-phosphosulfate + GDP + Phosphate + Diphosphate  (cytosol)
   Genes: WP_090703969.1 or (WP_090697896.1 and WP_090697899.1)

4. Adenylyl-sulfate kinase, EC 2.7.1.25
   Adenosine 5'-phosphosulfate + ATP → ADP + H+ + 3'-Phosphoadenylyl sulfate  (cytosol)
   Genes: WP_090701649.1 or (WP_090697896.1 and WP_090697899.1)

5. Phosphoadenylyl-sulfate reductase (thioredoxin), EC 1.8.4.8
   3'-Phosphoadenylyl sulfate + Reduced thioredoxin → 2 H+ + Adenosine 3',5'-bisphosphate + Sulfite + Oxidized thioredoxin  (cytosol)
   Genes: WP_090697079.1 or WP_090697385.1 or WP_090701537.1 or (WP_090697079.1 and WP_090701537.1) or (WP_090697385.1 and WP_090701537.1)

6. 3',5'-bisphosphate nucleotidase, EC 3.1.3.7
   H2O + Adenosine 3',5'-bisphosphate → AMP + Phosphate  (cytosol)

7. Phosphoadenylyl-sulfate reductase (glutaredoxin), EC 1.8.4.8
   Glutaredoxin (reduced) + 3'-Phosphoadenylyl sulfate → Glutaredoxin (oxidized) + 2 H+ + Adenosine 3',5'-bisphosphate + Sulfite  (cytosol)
   Genes: WP_090698357.1 or WP_090701537.1 or WP_090702023.1 or (WP_090698357.1 and WP_090701537.1) or (WP_090701537.1 and WP_090702023.1)

8. Serine O-acetyltransferase, EC 2.3.1.30
   Acetyl-CoA + L-Serine ⇌ O-Acetyl-L-serine + Coenzyme A  (cytosol)
   Genes: WP_090701817.1

9. Cysteine synthase, EC 2.5.1.65
   O-Acetyl-L-serine + Hydrogen sulfide → Acetate + L-Cysteine + H+  (cytosol)
   Genes: WP_090697510.1

10. O-acetyl-L-serine sulfhydrylase, EC 2.5.1.47
   O-Acetyl-L-serine + Thiosulfate → Acetate + S-Sulfo-L-cysteine  (cytosol)
   Genes: WP_090702161.1

11. S-sulfo-L-cysteine sulfite lyase
   2 Reduced glutathione + S-Sulfo-L-cysteine → L-Cysteine + Oxidized glutathione + H+ + Sulfite  (cytosol)

Genes: WP_090701649.1, WP_090697896.1, WP_090697899.1, WP_090702410.1, WP_090697510.1, WP_090697079.1, WP_090697385.1, WP_090701537.1, WP_090698357.1, WP_090702023.1, WP_090703969.1, WP_090701817.1, WP_090702161.1